A KEGG organism pathway
Organism: Acinetobacter dispersus (Prokaryotes > Bacteria > other Gammaproteobacteria > Acinetobacter)
The steps and any description are KEGG's general ones. This genome's genes are matched to them by orthology.
Only part of this genome's gene assignments is listed here.

Genes:
- FPL17_14180: peptidyl-prolyl cis-trans isomerase [K03767; EC 5.2.1.8]

The pathway described above: Viral life cycle - HIV-1 - Acinetobacter dispersus
KEGG pathway ads03250
Class: Genetic Information Processing > Information processing in viruses
